A KEGG organism pathway
Organism: Danaus plexippus (monarch butterfly) (Eukaryotes > Animals > Insects > Lepidoptera)
The steps and any description are KEGG's general ones. This genome's genes are matched to them by orthology.

Interactions and regulation (reference wiring, genes placed by orthology)
KGM_200042 [INS] group (KGM_200042 [INS], KGM_202681 [INS], KGM_202682 [INS], KGM_206157 [INS]) activates KGM_215776 [INSR].
KGM_215072 [KRAS] activates KGM_200172 [PIK3CA_B_D]/KGM_201991 [PIK3R1_2_3].
KGM_200172 [PIK3CA_B_D]/KGM_201991 [PIK3R1_2_3] activates Phosphatidylinositol-3,4,5-trisphosphate.
Phosphatidylinositol-3,4,5-trisphosphate activates KGM_203565 [AKT].
KGM_203565 [AKT] activates KGM_213815 [ADCY1] group (KGM_213815 [ADCY1], KGM_212333 [ADCY2], KGM_214166 [ADCY3], KGM_200078 [ADCY5], KGM_202174 [ADCY8], KGM_211881 [ADCY9]).
KGM_203565 [AKT] inhibits KGM_208863 [FOXO3] by phosphorylation.
KGM_203565 [AKT] activates KGM_209715 [MTOR]/KGM_209736 [MTOR]/KGM_209385 [RAPTOR] by phosphorylation.
KGM_203565 [AKT] indirectly activates KGM_212769 [PRKAA]/KGM_205800 [PRKAB]/KGM_211224 [PRKAG].
KGM_213815 [ADCY1] group activates 3',5'-Cyclic AMP.
3',5'-Cyclic AMP activates KGM_207641 [PKA]/KGM_211896 [PKA]/KGM_213835 [PKA].
KGM_207641 [PKA]/KGM_211896 [PKA]/KGM_213835 [PKA] inhibits KGM_208863 [FOXO3] by phosphorylation.
KGM_208863 [FOXO3] induces expression of KGM_215496 [SOD2], KGM_202586 [katE] group (KGM_202586 [katE], KGM_202587 [katE], KGM_209670 [katE], KGM_210052 [katE], KGM_210053 [katE]) and KGM_213116 [ATG5].
KGM_212769 [PRKAA]/KGM_205800 [PRKAB]/KGM_211224 [PRKAG] inhibits KGM_209715 [MTOR]/KGM_209736 [MTOR]/KGM_209385 [RAPTOR].
KGM_208863 [FOXO3] induces expression of KGM_215496 [SOD2] group (KGM_215496 [SOD2], KGM_209134 [SOD1], KGM_212404 [SOD1], KGM_212447 [SOD1]) and KGM_210048 [HSPA1_6_8] group (KGM_210048 [HSPA1_6_8], KGM_210250 [HSPA1_6_8], KGM_210663 [HSPA1_6_8], KGM_210700 [HSPA1_6_8], KGM_210702 [HSPA1_6_8], KGM_212775 [HSPA1_6_8], KGM_213900 [HSPA1_6_8], KGM_213901 [HSPA1_6_8], KGM_213925 [HSPA1_6_8], KGM_208587 [CRYAB], KGM_208625 [CRYAB], KGM_208626 [CRYAB], KGM_210596 [CRYAB], KGM_211795 [CRYAB], KGM_213926 [CRYAB], KGM_215439 [CRYAB], KGM_216183 [CRYAB], KGM_216184 [CRYAB], KGM_216207 [CRYAB], KGM_216208 [CRYAB]).
KGM_209715 [MTOR]/KGM_209736 [MTOR]/KGM_209385 [RAPTOR] inhibits KGM_204664 [EIF4EBP2].
KGM_204664 [EIF4EBP2] induces expression of KGM_215496 [SOD2] group and KGM_210048 [HSPA1_6_8] group.
KGM_215776 [INSR] activates KGM_200172 [PIK3CA_B_D].
KGM_200172 [PIK3CA_B_D] activates Phosphatidylinositol-3,4,5-trisphosphate.
KGM_200192 [FOXA2] induces expression of KGM_215496 [SOD2] and KGM_202586 [katE] group.
KGM_215072 [KRAS] activates KGM_201934 [adenylate cyclase].
KGM_201934 [adenylate cyclase] activates 3',5'-Cyclic AMP.

Genes
KGM_200042: Samia bombyxin protein A-3 [K04526]
KGM_202681: Samia bombyxin protein A-3 [K04526]
KGM_202682: Samia bombyxin protein A-3 [K04526]
KGM_206157: insulin peptide precursor [K04526]
KGM_215776: insulin receptor precursor [K04527; EC 2.7.10.1]
KGM_215072: small G protein ras [K07827]
KGM_200172: phosphatidylinositol-4,5-bisphosphate 3-kinase catalytic subunit delta isoform like protein [K00922; EC 2.7.1.153]
KGM_201991: phosphatidylinositol 3-kinase 60 [K02649]
KGM_203565: serine/threonine protein kinase Akt [K04456; EC 2.7.11.1]
KGM_213815: Rutabaga [K08041; EC 4.6.1.1]
KGM_212333: adenylyl cyclase 76E [K08042; EC 4.6.1.1]
KGM_214166: putative Adenylate cyclase type [K08043; EC 4.6.1.1]
KGM_200078: hypothetical protein [K08045; EC 4.6.1.1]
KGM_202174: adenylate cyclase type 8 like protein [K08048; EC 4.6.1.1]
KGM_211881: adenylate cyclase type IX [K08049; EC 4.6.1.1]
KGM_207641: putative cAMP-dependent protein kinase catalytic subunit [K04345; EC 2.7.11.11]
KGM_211896: putative cAMP-dependent protein kinase catalytic subunit [K04345; EC 2.7.11.11]
KGM_213835: cAMP-dependent protein kinase C1 [K04345; EC 2.7.11.11]
KGM_208863: forkhead box sub-group O [K09408]
KGM_215496: putative mitochondrial Mn superoxide dismutase [K04564; EC 1.15.1.1]
KGM_202586: catalase [K03781; EC 1.11.1.6]
KGM_202587: catalase [K03781; EC 1.11.1.6]
KGM_209670: catalase [K03781; EC 1.11.1.6]
KGM_210052: catalase [K03781; EC 1.11.1.6]
KGM_210053: catalase [K03781; EC 1.11.1.6]
KGM_213116: autophagy 5 like protein [K08339]
KGM_212769: AMP-activated protein kinase [K07198; EC 2.7.11.31]
KGM_205800: AMP-activated protein kinase beta subunit [K07199]
KGM_211224: putative AMP-activated protein kinase gamma regulatory subunit [K07200]
KGM_209715: target of rapamycin isoform 1 [K07203; EC 2.7.11.1]
KGM_209736: target of rapamycin isoform 2 [K07203; EC 2.7.11.1]
KGM_209385: regulatory-associated protein of TOR [K07204]
KGM_209134: superoxide dismutase [K04565; EC 1.15.1.1]
KGM_212404: putative copper-zinc superoxide dismutase [K04565; EC 1.15.1.1]
KGM_212447: diapause bioclock protein [K04565; EC 1.15.1.1]
KGM_204664: eukaryotic translation initiation factor 4E-binding protein 2 [K18644]
KGM_210048: heat shock protein 70 [K03283]
KGM_210250: Heat shock protein cognate 4 [K03283]
KGM_210663: heat shock protein 70-S3 [K03283]
KGM_210700: Heat shock protein 1A/1B [K03283]
KGM_210702: Heat shock protein 1A/1B [K03283]
KGM_212775: heat shock protein 70 [K03283]
KGM_213900: HSP70 protein [K03283]
KGM_213901: HSP70 protein [K03283]
KGM_213925: heat shock protein 70 [K03283]
KGM_208587: small heat shock protein 19.7 [K09542]
KGM_208625: small heat shock protein 15.9 [K09542]
KGM_208626: small heat shock protein 15.9 [K09542]
KGM_210596: heat shock protein [K09542]
KGM_211795: heat shock protein 1 [K09542]
KGM_213926: small heat shock protein 22.2 [K09542]
KGM_215439: heat shock protein 20.4 [K09542]
KGM_216183: small heat shock protein [K09542]
KGM_216184: small heat shock protein 19.8 [K09542]
KGM_216207: small heat shock protein [K09542]
KGM_216208: heat shock protein hsp23.7 precursor [K09542]
KGM_207273: histone deacetylase Rpd3 [K06067; EC 3.5.1.98]
KGM_200192: silk gland factor 1 [K08035]
KGM_201934: adenylate cyclase type 2 like protein [K01768; EC 4.6.1.1]
KGM_215961: caseinolytic peptidase B protein [K03695]

This pathway is Longevity regulating pathway - multiple species - Danaus plexippus (monarch butterfly).
KEGG pathway dpl04213
Class: Organismal Systems > Aging

Aging is a complex process of accumulation of molecular, cellular, and organ damage, leading to loss of function and increased vulnerability to disease and death. Despite the complexity of aging, recent work has shown that dietary restriction (DR) and genetic down-regulation of nutrient-sensing pathways, namely IIS (insulin/insulin-like growth factor signalling) and TOR (target-of- rapamycin) can substantially increase healthy life span of laboratory model organisms. These nutrient signaling pathways are conserved in various organisms. In worms, flies, and mammals, DR reduces signalling through IIS/TOR pathways, deactivating the PI3K/Akt/TOR intracellular signalling cascade and consequently activating the antiaging FOXO family transcription factor(s). In yeast, the effects of DR on life- span extension are associated with reduced activities of the TOR/Sch9 and Ras/PKA pathways and require the serine-threonine kinase Rim15 and transcription factors Gis1 and Msn2/4. These transcription factors (FOXO, DAF-16, Gis1, and Msn2/4) transactivate genes involved in resistance to oxidative stress, energy metabolism, DNA damage repair, glucose metabolism, autophagy and protection of proteins by chaperones.
